Organism: Sequoiadendron giganteum
Source: MapMan bin assignment (PLAZA 5.0)

Alpha (13):
SEGI_00786, SEGI_02820, SEGI_04432, SEGI_05087, SEGI_20881, SEGI_22919, SEGI_23618, SEGI_23887, SEGI_26523, SEGI_26532, SEGI_34562, SEGI_37066, SEGI_40823

Beta (7):
SEGI_02091, SEGI_03057, SEGI_27506, SEGI_28604, SEGI_29569, SEGI_31012, SEGI_32991

MapMan bin: Carbohydrate metabolism > starch metabolism > degradation > hydrolysis and phosphorolysis > amylase activities
Identifier: 3.2.3.3.1
Parent bin: Carbohydrate metabolism > starch metabolism > degradation > hydrolysis and phosphorolysis
Child terms with annotated genes: Carbohydrate metabolism > starch metabolism > degradation > hydrolysis and phosphorolysis > amylase activities > alpha amylase (13); Carbohydrate metabolism > starch metabolism > degradation > hydrolysis and phosphorolysis > amylase activities > beta amylase (7)
